Protein homeostasis > ubiquitin-proteasome system > ubiquitin-fold protein conjugation > RUB/NEDD8 conjugation (neddylation)
Coffea canephora, MapMan bin assignment (PLAZA 5.0)

Identifier: 19.2.2.3
Parent bin: Protein homeostasis > ubiquitin-proteasome system > ubiquitin-fold protein conjugation
Child terms with annotated genes: Protein homeostasis > ubiquitin-proteasome system > ubiquitin-fold protein conjugation > RUB/NEDD8 conjugation (neddylation) > ubiquitin-fold protein (RUB) (2); Protein homeostasis > ubiquitin-proteasome system > ubiquitin-fold protein conjugation > RUB/NEDD8 conjugation (neddylation) > RUB activating E1 heterodimer (2); Protein homeostasis > ubiquitin-proteasome system > ubiquitin-fold protein conjugation > RUB/NEDD8 conjugation (neddylation) > RUB conjugation E2 protein (RCE1) (1); Protein homeostasis > ubiquitin-proteasome system > ubiquitin-fold protein conjugation > RUB/NEDD8 conjugation (neddylation) > RUB ligase E3 activities (4)

Protein homeostasis > ubiquitin-proteasome system > ubiquitin-fold protein conjugation > RUB/NEDD8 conjugation (neddylation) > ubiquitin-fold protein (RUB) (2):
Cc05_g16280 Cc09_g03100

Protein homeostasis > ubiquitin-proteasome system > ubiquitin-fold protein conjugation > RUB/NEDD8 conjugation (neddylation) > RUB activating E1 heterodimer (2):
- Cc03_g03260
- Cc05_g04590

Protein homeostasis > ubiquitin-proteasome system > ubiquitin-fold protein conjugation > RUB/NEDD8 conjugation (neddylation) > RUB conjugation E2 protein (RCE1) (1):
Cc10_g03300

Protein homeostasis > ubiquitin-proteasome system > ubiquitin-fold protein conjugation > RUB/NEDD8 conjugation (neddylation) > RUB ligase E3 activities (4):
- Cc00_g19110
- Cc05_g16490
- Cc06_g12220
- Cc11_g00800
